# Protein homeostasis > ubiquitin-proteasome system > ubiquitin-fold protein deconjugation > RUB deconjugation > COP9 signalosome complex > component CSN1

Organism: Eucalyptus grandis
Source: MapMan bin assignment (PLAZA 5.0)

Genes assigned to this bin (1):
- LOC104443488 (COP9 signalosome complex subunit 1)

Identifier: 19.2.3.3.1.1
Parent bin: Protein homeostasis > ubiquitin-proteasome system > ubiquitin-fold protein deconjugation > RUB deconjugation > COP9 signalosome complex
